Organism: Candidatus Phytoplasma solani. Proteins placed by automatic annotation (unreviewed entries).

Sub-pathway: protein N(6)-(lipoyl)lysine from lipoate
Step 1 of 2: lipoate--protein ligase (EC 6.3.1.20). Genes: lplA (PSSA1_v1c5190, A0A421NUY0)
  L-lysyl-[lipoyl-carrier protein] + (R)-lipoate + ATP = N(6)-[(R)-lipoyl]-L-lysyl-[lipoyl-carrier protein] + AMP + diphosphate + H(+) [RHEA:49288]

Pathway: protein lipoylation via exogenous pathway (protein modification) in Candidatus Phytoplasma solani.
